Pathway: Thiamine metabolism - Advenella alkanexedens
KEGG pathway aaln00730
Organism: Advenella alkanexedens (Prokaryotes > Bacteria > Betaproteobacteria > Advenella)
Genes are placed on KEGG's reference pathway by orthology. The organism may not use every step.
Class: Metabolism > Metabolism of cofactors and vitamins

Thiamine salvage pathway, HMP/HET => TMP (module M00899, complete in this genome):
(1) 5-(2-Hydroxyethyl)-4-methylthiazole => 4-Methyl-5-(2-phosphooxyethyl)thiazole. ATP + 5-(2-Hydroxyethyl)-4-methylthiazole <=> ADP + 4-Methyl-5-(2-phosphooxyethyl)thiazole (R04448, EC 2.7.1.50). Catalysed by hydroxyethylthiazole kinase: thiM (Q3V95_13130).
(2) New starting compound: 4-Amino-5-hydroxymethyl-2-methylpyrimidine => 4-Amino-2-methyl-5-(phosphooxymethyl)pyrimidine. ATP + 4-Amino-5-hydroxymethyl-2-methylpyrimidine <=> ADP + 4-Amino-2-methyl-5-(phosphooxymethyl)pyrimidine (R03471, EC 2.7.1.49). Catalysed by hydroxymethylpyrimidine/phosphomethylpyrimidine kinase: Q3V95_03520, thiD (Q3V95_13615).
(3) 4-Amino-2-methyl-5-(phosphooxymethyl)pyrimidine => 4-Amino-5-hydroxymethyl-2-methylpyrimidine diphosphate. ATP + 4-Amino-2-methyl-5-(phosphooxymethyl)pyrimidine <=> ADP + 4-Amino-5-hydroxymethyl-2-methylpyrimidine diphosphate (R04509, EC 2.7.4.7). Catalysed by hydroxymethylpyrimidine/phosphomethylpyrimidine kinase: Q3V95_03520, thiD.
(4) 4-Amino-5-hydroxymethyl-2-methylpyrimidine diphosphate + 4-Methyl-5-(2-phosphooxyethyl)thiazole => Thiamin monophosphate. 4-Amino-5-hydroxymethyl-2-methylpyrimidine diphosphate + 4-Methyl-5-(2-phosphooxyethyl)thiazole <=> Diphosphate + Thiamin monophosphate (R03223, EC 2.5.1.3). Catalysed by thiamine-phosphate pyrophosphorylase: thiE (Q3V95_03515).

Thiamine biosynthesis, prokaryotes, AIR (+ DXP/glycine) => TMP/TPP (module M00895, partly present):
(1) Sulfur-carrier protein => Adenylyl-[sulfur-carrier protein]. Reaction R07459. No gene is listed for this step.
(2) Adenylyl-[sulfur-carrier protein] => Thiocarboxy-[sulfur-carrier protein]. Reaction R07461. No gene is listed for this step.
(3) New starting compound: Glycine => Iminoglycine. Glycine + Oxygen <=> Iminoglycine + Hydrogen peroxide (R07463, EC 1.4.3.19). Catalysed by glycine oxidase: Q3V95_04960.
(4) 1-Deoxy-D-xylulose 5-phosphate + Iminoglycine + Thiocarboxy-[sulfur-carrier protein] => 2-[(2R,5Z)-2-Carboxy-4-methylthiazol-5(2H)-ylidene]ethyl phosphate. 1-Deoxy-D-xylulose 5-phosphate + Iminoglycine + Thiocarboxy-[sulfur-carrier protein] <=> 2-[(2R,5Z)-2-Carboxy-4-methylthiazol-5(2H)-ylidene]ethyl phosphate + Sulfur-carrier protein + 2 H2O (R10247, EC 2.8.1.10). Catalysed by thiazole synthase: Q3V95_04950.
(5) 2-[(2R,5Z)-2-Carboxy-4-methylthiazol-5(2H)-ylidene]ethyl phosphate => 2-(2-Carboxy-4-methylthiazol-5-yl)ethyl phosphate. Reaction R09977. No gene is listed for this step.
(6) New starting compound: Aminoimidazole ribotide => 4-Amino-2-methyl-5-(phosphooxymethyl)pyrimidine. Aminoimidazole ribotide + S-Adenosyl-L-methionine <=> 4-Amino-2-methyl-5-(phosphooxymethyl)pyrimidine + 5'-Deoxyadenosine + L-Methionine + Formate + CO (R03472, EC 4.1.99.17). Catalysed by phosphomethylpyrimidine synthase: thiC (Q3V95_03455).
(7) 4-Amino-2-methyl-5-(phosphooxymethyl)pyrimidine => 4-Amino-5-hydroxymethyl-2-methylpyrimidine diphosphate. Reaction R04509 (Q3V95_03520, thiD), as in step 3 of module M00899.
(8) 4-Amino-5-hydroxymethyl-2-methylpyrimidine diphosphate + 2-(2-Carboxy-4-methylthiazol-5-yl)ethyl phosphate => Thiamin monophosphate. 4-Amino-5-hydroxymethyl-2-methylpyrimidine diphosphate + 2-(2-Carboxy-4-methylthiazol-5-yl)ethyl phosphate <=> Thiamin monophosphate + Diphosphate + CO2 (R10712, EC 2.5.1.3). Catalysed by thiamine-phosphate pyrophosphorylase: thiE.
(9) Thiamin monophosphate => Thiamin diphosphate. ATP + Thiamin monophosphate <=> ADP + Thiamin diphosphate (R00617, EC 2.7.4.16). Catalysed by thiamine-monophosphate kinase: thiL (Q3V95_04400).

Further reactions:
- Thiamin monophosphate => Thiamine. Thiamin monophosphate + H2O <=> Thiamine + Orthophosphate (R02135, EC 3.1.3.100). Catalysed by ribosome biogenesis GTPase / thiamine phosphate phosphatase: rsgA (Q3V95_07760).
- Thiamin diphosphate => Thiamin monophosphate. Thiamin diphosphate + H2O <=> Thiamin monophosphate + Orthophosphate (R00615, EC 3.6.1.-). Catalysed by ribosome biogenesis GTPase / thiamine phosphate phosphatase: rsgA.
- Thiamin diphosphate => Thiamin triphosphate. Thiamin diphosphate + ADP <=> Thiamin triphosphate + AMP (R11319, EC 2.7.4.3). Catalysed by adenylate kinase: adk (Q3V95_07040).
- Thiamine => 4-Amino-5-hydroxymethyl-2-methylpyrimidine + 5-(2-Hydroxyethyl)-4-methylthiazole. Thiamine + H2O <=> 4-Amino-5-hydroxymethyl-2-methylpyrimidine + 5-(2-Hydroxyethyl)-4-methylthiazole + H+ (R02133, EC 3.5.99.2). Catalysed by thiaminase (transcriptional activator TenA): tenA (Q3V95_13190).
- 4-Amino-5-aminomethyl-2-methylpyrimidine => 4-Amino-5-hydroxymethyl-2-methylpyrimidine. 4-Amino-5-aminomethyl-2-methylpyrimidine + H2O <=> 4-Amino-5-hydroxymethyl-2-methylpyrimidine + Ammonia (R09993, EC 3.5.99.2). Catalysed by thiaminase (transcriptional activator TenA): tenA.
- D-Glyceraldehyde 3-phosphate + Pyruvate => 1-Deoxy-D-xylulose 5-phosphate. Pyruvate + D-Glyceraldehyde 3-phosphate <=> 1-Deoxy-D-xylulose 5-phosphate + CO2 (R05636, EC 2.2.1.7). Catalysed by 1-deoxy-D-xylulose-5-phosphate synthase: dxs (Q3V95_06515).
- [Enzyme]-cysteine + L-Cysteine => [Enzyme]-S-sulfanylcysteine. [Enzyme]-cysteine + L-Cysteine <=> [Enzyme]-S-sulfanylcysteine + L-Alanine (R07460, EC 2.8.1.7). Catalysed by cysteine desulfurase: Q3V95_09125.

Modules complete in this genome:
- Thiamine salvage pathway, HMP/HET => TMP (M00899)
